cyanide detoxification I

Organism: Zea mays M162W
Source: MaizeGDB_E2P2_M162W E2P2 pathway table (computationally predicted pathway/genome database)

Identifier: ASPSYNII-PWY
Synonyms: asparagine biosynthesis II; β-cyanoalanine biosynthesis; cyanide detoxification
Pathway class: Degradation/Utilization/Assimilation - Other; L-asparagine Biosynthesis; Cyanide Detoxification
Linked pathways: hydrogen cyanide -> cyanide degradation
Evidence in the reference record: computational, curator inference
References: PMID 16786295, 11060302, 10889265

Summary (from the reference record of this pathway):
Since the early 1960s, studies have shown that C-14 labelled hydrocyanic acid can be incorporated to asparagine in the seedlings of an array of plants, including sorghum, barley, pea, flax, and soybean [PMID 4798760]. Enzymes that catalyze the two sequential reactions, β-cyanoalanine synthase and β-cyanoalanine hydrolase have been isolated and their enzyme activities have been confirmed in Arabidopsis and other higher plants[PMID 4627358, 11060302, 1055433, 10845460, 10889265]. However the significance of this pathway in asparagine biosynthesis is still not clear. It is argued that it may only serve a role in cyanide detoxification[PMID 4627358, 11060302]. Cyanide is toxic to all living cells. It is a by-product of ethylene biosynthesis in plants (see ethylene biosynthesis I (plants)) and is detoxified to β-cyanoalanine, a non-protein amino acid. β-cyanoalanine is wide-spread in higher plants and is neurotoxic to many animals. It can serve as a plant defense molecule against predators. In many plants, β-cyanoalanine can be further metabolized to asparagine and aspartate[PMID 11060302]. In addition to be a byproduct of ethylene biosynthesis, cyanide is also released from cyanogenic plants, as a defense mechanism (see linamarin degradation).

Steps:
1. L-cysteine + hydrogen cyanide => hydrogen sulfide + 3-cyano-L-alanine + H+ (EC 4.4.1.9; L-3-CYANOALANINE-SYNTHASE-RXN)
   enzyme: L-3-cyanoalanine synthase, encoded by Zm00033ab093300, Zm00033ab398850
2. H+ + 2 H2O + 3-cyano-L-alanine => ammonium + L-aspartate (EC 3.5.5.4; 3.5.5.4-RXN)
   enzyme: cyanoalanine nitrilase, encoded by Zm00033ab197100, Zm00033ab262890
3. H+ + H2O + 3-cyano-L-alanine <=> L-asparagine (EC 4.2.1.65; 3-CYANOALANINE-HYDRATASE-RXN)
   no enzyme is linked to this step in the database
   follows step 1

Genes (4): Zm00033ab093300, Zm00033ab398850, Zm00033ab197100, Zm00033ab262890
